PHAs Metabolism in Acidovorax avenae subsp avenae ATCC 19860
Subsystem of EMBL GEMs Acidovorax avenae subsp avenae ATCC 19860, a genome-scale metabolic model of Acidovorax avenae subsp avenae ATCC 19860. It holds 24 reactions and 2 genes.
The model file names no subsystems; reactions are grouped by the subsystem or pathway that their identifiers have in BiGG, VMH, KEGG or MetaCyc, so a group may be only a fragment of its pathway.

1. 3 Hydroxyacyl ACPCoA Transacylase (3HAACOAT100)
   (R)-3-Hydroxydecanoyl-[acyl-carrier protein] + Coenzyme A ⇌ Acyl carrier protein + (R)-Hydroxydecanoyl-CoA  (cytosol)

2. 3 Hydroxyacyl ACPCoA Transacylase (3HAACOAT120)
   (R)-3-Hydroxydodecanoyl-[acyl-carrier protein] + Coenzyme A ⇌ Acyl carrier protein + (R)-3-Hydroxydodecanoyl-CoA  (cytosol)

3. 3 Hydroxyacyl ACPCoA Transacylase (3HAACOAT140)
   (R)-3-Hydroxytetradecanoyl-[acyl-carrier protein] + Coenzyme A ⇌ Acyl carrier protein + (R)-3-hydroxytetradecanoyl-coa  (cytosol)

4. 3 Hydroxyacyl ACPCoA Transacylase (3HAACOAT60)
   (R)-3-Hydroxyhexanoyl-[acyl-carrier protein] + Coenzyme A ⇌ Acyl carrier protein + (R)-Hydroxyhexanoyl-CoA  (cytosol)

5. 3 Hydroxyacyl ACPCoA Transacylase (3HAACOAT80)
   (R)-3-Hydroxyoctanoyl-[acyl-carrier protein] + Coenzyme A ⇌ Acyl carrier protein + (R)-Hydroxyoctanoyl-CoA  (cytosol)

6. PHAPC80
   (R)-Hydroxyoctanoyl-CoA + Medium-chain length Polyhydroxyalkanoate growing. → Coenzyme A + C8:0-Medium-chain length Polyhydroxyalkanoate.  (cytosol)
   Genes: WP_013595141.1

7. DPHAPC80
   Coenzyme A + C8:0-Medium-chain length Polyhydroxyalkanoate. → (R)-Hydroxyoctanoyl-CoA + Medium-chain length Polyhydroxyalkanoate growing.  (cytosol)

8. 3R  3 Hydroxyacyl CoANADP oxidoreductase (RHACOAR80), EC 1.1.1.36
   3-Oxooctanoyl-CoA + H+ + Nicotinamide adenine dinucleotide phosphate - reduced ⇌ Nicotinamide adenine dinucleotide phosphate + (R)-Hydroxyoctanoyl-CoA  (cytosol)
   Genes: WP_013593658.1

9. PHAPC100
   (R)-Hydroxydecanoyl-CoA + Medium-chain length Polyhydroxyalkanoate growing. → Coenzyme A + C10:0-Medium-chain length Polyhydroxyalkanoate.  (cytosol)
   Genes: WP_013595141.1

10. DPHAPC100
   Coenzyme A + C10:0-Medium-chain length Polyhydroxyalkanoate. → (R)-Hydroxydecanoyl-CoA + Medium-chain length Polyhydroxyalkanoate growing.  (cytosol)

11. 3R  3 Hydroxyacyl CoANADP oxidoreductase (RHACOAR100), EC 1.1.1.36
   3-Oxodecanoyl-CoA + H+ + Nicotinamide adenine dinucleotide phosphate - reduced ⇌ Nicotinamide adenine dinucleotide phosphate + (R)-Hydroxydecanoyl-CoA  (cytosol)
   Genes: WP_013593658.1

12. PHAPC120
   (R)-3-Hydroxydodecanoyl-CoA + Medium-chain length Polyhydroxyalkanoate growing. → Coenzyme A + C12:0-Medium-chain length Polyhydroxyalkanoate.  (cytosol)
   Genes: WP_013595141.1

13. DPHAPC120
   Coenzyme A + C12:0-Medium-chain length Polyhydroxyalkanoate. → (R)-3-Hydroxydodecanoyl-CoA + Medium-chain length Polyhydroxyalkanoate growing.  (cytosol)

14. R  Hydroxyacyl CoANADP oxidoreductase (RHACOAR120)
   3-Oxododecanoyl-CoA + H+ + Nicotinamide adenine dinucleotide phosphate - reduced ⇌ Nicotinamide adenine dinucleotide phosphate + (R)-3-Hydroxydodecanoyl-CoA  (cytosol)
   Genes: WP_013593658.1

15. PHAPC121
   (R)-Hydroxydodecanoyl-5-en-CoA + Medium-chain length Polyhydroxyalkanoate growing. → Coenzyme A + C12:1-Medium-chain length Polyhydroxyalkanoate.  (cytosol)
   Genes: WP_013595141.1

16. DPHAPC121
   Coenzyme A + C12:1-Medium-chain length Polyhydroxyalkanoate. → (R)-Hydroxydodecanoyl-5-en-CoA + Medium-chain length Polyhydroxyalkanoate growing.  (cytosol)

17. PHAPC140
   (R)-3-hydroxytetradecanoyl-coa + Medium-chain length Polyhydroxyalkanoate growing. → Coenzyme A + C14:0-Medium-chain length Polyhydroxyalkanoate.  (cytosol)
   Genes: WP_013595141.1

18. DPHAPC140
   Coenzyme A + C14:0-Medium-chain length Polyhydroxyalkanoate. → (R)-3-hydroxytetradecanoyl-coa + Medium-chain length Polyhydroxyalkanoate growing.  (cytosol)

19. 3R  3 Hydroxyacyl CoANADP oxidoreductase (RHACOAR140), EC 1.1.1.36
   3-Oxotetradecanoyl-CoA + H+ + Nicotinamide adenine dinucleotide phosphate - reduced ⇌ Nicotinamide adenine dinucleotide phosphate + (R)-3-hydroxytetradecanoyl-coa  (cytosol)
   Genes: WP_013593658.1

20. PHAPC141
   (R)-3-hydroxy-cis-myristol-7-eoyl-CoA + Medium-chain length Polyhydroxyalkanoate growing. → Coenzyme A + C14:1-Medium-chain length Polyhydroxyalkanoate.  (cytosol)
   Genes: WP_013595141.1

21. DPHAPC141
   Coenzyme A + C14:1-Medium-chain length Polyhydroxyalkanoate. → (R)-3-hydroxy-cis-myristol-7-eoyl-CoA + Medium-chain length Polyhydroxyalkanoate growing.  (cytosol)

22. PHAPC60
   (R)-Hydroxyhexanoyl-CoA + Medium-chain length Polyhydroxyalkanoate growing. → Coenzyme A + C6:0-Medium-chain length Polyhydroxyalkanoate  (cytosol)
   Genes: WP_013595141.1

23. DPHAPC60
   Coenzyme A + C6:0-Medium-chain length Polyhydroxyalkanoate → (R)-Hydroxyhexanoyl-CoA + Medium-chain length Polyhydroxyalkanoate growing.  (cytosol)

24. 3R  3 Hydroxyacyl CoANADP oxidoreductase (RHACOAR60), EC 1.1.1.36
   3-Oxohexanoyl-CoA + H+ + Nicotinamide adenine dinucleotide phosphate - reduced ⇌ Nicotinamide adenine dinucleotide phosphate + (R)-Hydroxyhexanoyl-CoA  (cytosol)
   Genes: WP_013593658.1

Genes: WP_013595141.1, WP_013593658.1